Tetrahydrofolate interconversion in Defluviitoga tunisiensis

Class: One-carbon metabolism. Proteins placed by automatic annotation (unreviewed entries).

Member: glycine hydroxymethyltransferase (EC 2.1.2.1). Genes: glyA (DTL3_1580, A0A0C7P4W8)
  (6R)-5,10-methylene-5,6,7,8-tetrahydrofolate + glycine + H2O = (6S)-5,6,7,8-tetrahydrofolate + L-serine [RHEA:15481]
Member: methylenetetrahydrofolate reductase (NADH) (EC 1.5.1.54); methylenetetrahydrofolate reductase [NAD(P)H] (EC 1.5.1.20). Genes: metF (DTL3_0400, A0A0C7NIE1)
  (6S)-5-methyl-5,6,7,8-tetrahydrofolate + NAD(+) = (6R)-5,10-methylene-5,6,7,8-tetrahydrofolate + NADH + H(+) [RHEA:19821]
Member: formate--tetrahydrofolate ligase (EC 6.3.4.3). Genes: fhs (DTL3_1432, A0A0C7NLF6)
  (6S)-5,6,7,8-tetrahydrofolate + formate + ATP = (6R)-10-formyltetrahydrofolate + ADP + phosphate [RHEA:20221]
Member: methylenetetrahydrofolate dehydrogenase (NADP(+)) (EC 1.5.1.5); methenyltetrahydrofolate cyclohydrolase (EC 3.5.4.9). Genes: folD (DTL3_1433, A0A0C7NSA5)
  (6R)-5,10-methylene-5,6,7,8-tetrahydrofolate + NADP(+) = (6R)-5,10-methenyltetrahydrofolate + NADPH [RHEA:22812]
  (6R)-5,10-methenyltetrahydrofolate + H2O = (6R)-10-formyltetrahydrofolate + H(+) [RHEA:23700]
